Mitosis

Organism: Quercus suber
Source: Plant Reactome R-QSU-9640713; GO: mitotic cell cycle (GO:0000278)

Inferred computationally, by protein orthology, from the curated rice pathway; names of forms and residue numbers follow that pathway's proteins.

Parent pathway: Cell cycle
Sub-pathways:
- G1 phase (followed by: G1/S transition)
- G1/S transition (followed by: S phase)
- S phase

Participating genes (sub-pathways included) (63): LOC112017535, LOC112021016, LOC112028140, LOC112040745, gene-CFP56_01797, gene-CFP56_05701, gene-CFP56_06337, gene-CFP56_10672, gene-CFP56_10897, gene-CFP56_12653, gene-CFP56_13583, gene-CFP56_13848, gene-CFP56_14927, gene-CFP56_17236, gene-CFP56_17613, gene-CFP56_18493, gene-CFP56_20061, gene-CFP56_20201, gene-CFP56_22826, gene-CFP56_22930, gene-CFP56_23368, gene-CFP56_23597, gene-CFP56_24744, gene-CFP56_24982, gene-CFP56_25392, gene-CFP56_27357, gene-CFP56_27486, gene-CFP56_27866, gene-CFP56_29291, gene-CFP56_30435, gene-CFP56_31122, gene-CFP56_33130, gene-CFP56_34053, gene-CFP56_35897, gene-CFP56_36628, gene-CFP56_37482, gene-CFP56_40705, gene-CFP56_41915, gene-CFP56_42986, gene-CFP56_44212, gene-CFP56_45792, gene-CFP56_46181, gene-CFP56_46273, gene-CFP56_46481, gene-CFP56_47092, gene-CFP56_48343, gene-CFP56_48640, gene-CFP56_49087, gene-CFP56_54254, gene-CFP56_57353, gene-CFP56_58055, gene-CFP56_58362, gene-CFP56_58872, gene-CFP56_59135, gene-CFP56_59769, gene-CFP56_60167, gene-CFP56_61498, gene-CFP56_61539, gene-CFP56_71137, gene-CFP56_74135, gene-CFP56_74727, gene-CFP56_78011, gene-CFP56_78526